# Xylene degradation - Pseudocitrobacter corydidari
KEGG pathway psgc00622
Organism: Pseudocitrobacter corydidari (Prokaryotes > Bacteria > Enterobacteria > Pseudocitrobacter)
The steps and any description are KEGG's general ones. This genome's genes are matched to them by orthology.
Class: Metabolism > Xenobiotics biodegradation and metabolism

Benzoate degradation, benzoate => catechol / methylbenzoate => methylcatechol (module M00551, complete in this genome)
1) Benzoate => (1R,6S)-1,6-Dihydroxycyclohexa-2,4-diene-1-carboxylate. Benzoate + NADH + H+ + Oxygen <=> (1R,6S)-1,6-Dihydroxycyclohexa-2,4-diene-1-carboxylate + NAD+ (R05621, EC 1.14.12.10). Catalysed by benzoate/toluate 1,2-dioxygenase subunit alpha: cbdA (G163CM_11620); benzoate/toluate 1,2-dioxygenase subunit beta: cbdB (G163CM_11630); benzoate/toluate 1,2-dioxygenase reductase component: benC (G163CM_11640).
2) (1R,6S)-1,6-Dihydroxycyclohexa-2,4-diene-1-carboxylate => Catechol. (1R,6S)-1,6-Dihydroxycyclohexa-2,4-diene-1-carboxylate + NAD+ <=> Catechol + NADH + CO2 + H+ (R00813, EC 1.3.1.25). Catalysed by dihydroxycyclohexadiene carboxylate dehydrogenase: lvr (G163CM_11650).
3) New starting compound: Toluate => cis-1,2-Dihydroxy-4-methylcyclohexa-3,5-diene-1-carboxylate. Toluate + Oxygen + NADH + H+ <=> cis-1,2-Dihydroxy-4-methylcyclohexa-3,5-diene-1-carboxylate + NAD+ (R05290, EC 1.14.12.-). Catalysed by benzoate/toluate 1,2-dioxygenase subunit alpha: cbdA; benzoate/toluate 1,2-dioxygenase subunit beta: cbdB; benzoate/toluate 1,2-dioxygenase reductase component: benC.
4) cis-1,2-Dihydroxy-4-methylcyclohexa-3,5-diene-1-carboxylate => 4-Methylcatechol. cis-1,2-Dihydroxy-4-methylcyclohexa-3,5-diene-1-carboxylate + NAD+ <=> 4-Methylcatechol + CO2 + NADH + H+ (R05292, EC 1.3.1.67). Catalysed by dihydroxycyclohexadiene carboxylate dehydrogenase: lvr.
5) New starting compound: o-Toluate => 1,2-Dihydroxy-6-methylcyclohexa-3,5-dienecarboxylate. o-Toluate + Oxygen + NADH + H+ <=> 1,2-Dihydroxy-6-methylcyclohexa-3,5-dienecarboxylate + NAD+ (R05428, EC 1.14.12.-). Catalysed by benzoate/toluate 1,2-dioxygenase subunit alpha: cbdA; benzoate/toluate 1,2-dioxygenase subunit beta: cbdB; benzoate/toluate 1,2-dioxygenase reductase component: benC.
6) 1,2-Dihydroxy-6-methylcyclohexa-3,5-dienecarboxylate => 2,3-Dihydroxytoluene. 1,2-Dihydroxy-6-methylcyclohexa-3,5-dienecarboxylate + NAD+ <=> 2,3-Dihydroxytoluene + NADH + CO2 + H+ (R05314, EC 1.3.1.68). Catalysed by dihydroxycyclohexadiene carboxylate dehydrogenase: lvr.
7) New starting compound: m-Methylbenzoate => 1,6-Dihydroxy-5-methylcyclohexa-2,4-dienecarboxylate. m-Methylbenzoate + NADH + Oxygen + H+ <=> 1,6-Dihydroxy-5-methylcyclohexa-2,4-dienecarboxylate + NAD+ (R05665, EC 1.14.12.-). Catalysed by benzoate/toluate 1,2-dioxygenase subunit alpha: cbdA; benzoate/toluate 1,2-dioxygenase subunit beta: cbdB; benzoate/toluate 1,2-dioxygenase reductase component: benC.
8) 1,6-Dihydroxy-5-methylcyclohexa-2,4-dienecarboxylate => 2,3-Dihydroxytoluene. 1,6-Dihydroxy-5-methylcyclohexa-2,4-dienecarboxylate + NAD+ <=> 2,3-Dihydroxytoluene + CO2 + NADH + H+ (R05309, EC 1.3.1.-). Catalysed by dihydroxycyclohexadiene carboxylate dehydrogenase: lvr.

Further reactions
p-Tolualdehyde => Toluate. p-Tolualdehyde + NADP+ + H2O <=> Toluate + NADPH + H+ (R05289, EC 1.2.1.28). Catalysed by benzaldehyde dehydrogenase (NAD): vdh (G163CM_11220).
2-Methylbenzaldehyde => o-Toluate. 2-Methylbenzaldehyde + NADP+ + H2O <=> o-Toluate + NADPH + H+ (R05663, EC 1.2.1.28). Catalysed by benzaldehyde dehydrogenase (NAD): vdh.
3-Methylbenzaldehyde => m-Methylbenzoate. 3-Methylbenzaldehyde + NADP+ + H2O <=> m-Methylbenzoate + NADPH + H+ (R05664, EC 1.2.1.28). Catalysed by benzaldehyde dehydrogenase (NAD): vdh.
2-Hydroxy-2,4-pentadienoate => 4-Hydroxy-2-oxopentanoate. 2-Hydroxy-2,4-pentadienoate + H2O <=> 4-Hydroxy-2-oxopentanoate (R02601, EC 4.2.1.80). Catalysed by 2-keto-4-pentenoate hydratase: mhpD (G163CM_10070).
4-Hydroxy-2-oxopentanoate => Pyruvate + Acetaldehyde. Acetaldehyde + Pyruvate <=> 4-Hydroxy-2-oxopentanoate (R00750, EC 4.1.3.39). Catalysed by 4-hydroxy 2-oxovalerate aldolase: mhpE_1 (G163CM_06430), mhpE_2 (G163CM_10090).
Acetaldehyde <=> Acetyl-CoA. Acetaldehyde + CoA + NAD+ <=> Acetyl-CoA + NADH + H+ (R00228, EC 1.2.1.10). Catalysed by acetaldehyde dehydrogenase: mhpF (G163CM_10080).
2-Hydroxy-5-methyl-cis,cis-muconate <=> 2-Oxo-5-methyl-cis-muconate (R05389, EC 5.3.2.6). Catalysed by 4-oxalocrotonate tautomerase: pptA (G163CM_11470), G163CM_17880.
Toluate => cis-1,2-Dihydroxy-4-methylcyclohexa-3,5-diene-1-carboxylate. Toluate + Oxygen + NADPH + H+ <=> cis-1,2-Dihydroxy-4-methylcyclohexa-3,5-diene-1-carboxylate + NADP+ (R05291, EC 1.14.12.-). Catalysed by benzoate/toluate 1,2-dioxygenase subunit alpha: cbdA; benzoate/toluate 1,2-dioxygenase subunit beta: cbdB; benzoate/toluate 1,2-dioxygenase reductase component: benC.
cis-1,2-Dihydroxy-4-methylcyclohexa-3,5-diene-1-carboxylate => 4-Methylcatechol. cis-1,2-Dihydroxy-4-methylcyclohexa-3,5-diene-1-carboxylate + NADP+ <=> 4-Methylcatechol + CO2 + NADPH + H+ (R05293, EC 1.3.1.67). Catalysed by dihydroxycyclohexadiene carboxylate dehydrogenase: lvr.

Modules complete in this genome
Benzoate degradation, benzoate => catechol / methylbenzoate => methylcatechol (M00551)
